One subsystem of Flavobacterium_frigidarium_S26_bc22__testmultiplegenomes.RAST.fbamodel (TheMEMOLab/SalmonMicrobialGenomeAtlas_SMGA), a genome-scale metabolic model of Flavobacterium frigidarium: 8 reactions and 7 genes.
The model file names no subsystems; reactions are grouped by the subsystem or pathway that their identifiers have in BiGG, VMH, KEGG or MetaCyc, so a group may be only a fragment of its pathway.

1. ATP:4-amino-5-hydroxymethyl-2-methylpyrimidine 5-phosphotransferase, EC 2.7.1.49
   ATP + Toxopyrimidine → ADP + H+ + 4-Amino-5-phosphomethyl-2-methylpyrimidine  (cytosol_0)
   Genes: Flavobacterium_frigidarium_S26_bc22__testmultiplegenomes.RAST.CDS.2098

2. ATP:4-amino-2-methyl-5-phosphomethylpyrimidine phosphotransferase, EC 2.7.4.7
   ATP + H+ + 4-Amino-5-phosphomethyl-2-methylpyrimidine → ADP + 4-Amino-2-methyl-5-diphosphomethylpyrimidine  (cytosol_0)
   Genes: Flavobacterium_frigidarium_S26_bc22__testmultiplegenomes.RAST.CDS.2098

3. 2 methyl 4 amino 5 hydroxymethylpyrimidine diphosphate 4 methyl 5 2 phosphoethyl thiazole 2 methyl 4 aminopyridine 5 methenyltransferase, EC 2.5.1.3
   4-Methyl-5--2-phosphoethyl-thiazole + 4-Amino-2-methyl-5-diphosphomethylpyrimidine → PPi + Thiamine phosphate  (cytosol_0)
   Genes: Flavobacterium_frigidarium_S26_bc22__testmultiplegenomes.RAST.CDS.2097 or Flavobacterium_frigidarium_S26_bc22__testmultiplegenomes.RAST.CDS.2099

4. ATP:thiamin-phosphate phosphotransferase, EC 2.7.4.16
   ATP + H+ + Thiamine phosphate → ADP + TPP  (cytosol_0)
   Genes: Flavobacterium_frigidarium_S26_bc22__testmultiplegenomes.RAST.CDS.1872

5. thiamine phosphate diphosphorylase, EC 2.5.1.3
   2 H+ + 4-Amino-2-methyl-5-diphosphomethylpyrimidine + 2-(2-Carboxy-4-methylthiazol-5-yl)ethyl phosphate → CO2 + PPi + Thiamine phosphate  (cytosol_0)
   Genes: Flavobacterium_frigidarium_S26_bc22__testmultiplegenomes.RAST.CDS.2097 or Flavobacterium_frigidarium_S26_bc22__testmultiplegenomes.RAST.CDS.2099

6. thiC gene name, EC 4.1.99.17
   S-Adenosyl-L-methionine + AIR ⇌ Formate + L-Methionine + H+ + CO + 4-Amino-5-phosphomethyl-2-methylpyrimidine + 5'-Deoxyadenosine  (cytosol_0)
   Genes: Flavobacterium_frigidarium_S26_bc22__testmultiplegenomes.RAST.CDS.2100

7. ATP thiamine diphosphotransferase, EC 2.7.6.2
   ATP + Thiamin → AMP + TPP + H+  (cytosol_0)
   Genes: Flavobacterium_frigidarium_S26_bc22__testmultiplegenomes.RAST.CDS.2523

8. 1-Deoxy-D-xylulose-5-phosphate pyruvate-lyase (carboxylating), EC 2.2.1.7
   Pyruvate + H+ + Glyceraldehyde3-phosphate → CO2 + 1-deoxy-D-xylulose5-phosphate  (cytosol_0)
   Genes: Flavobacterium_frigidarium_S26_bc22__testmultiplegenomes.RAST.CDS.2053

Genes: Flavobacterium_frigidarium_S26_bc22__testmultiplegenomes.RAST.CDS.2097, Flavobacterium_frigidarium_S26_bc22__testmultiplegenomes.RAST.CDS.2099, Flavobacterium_frigidarium_S26_bc22__testmultiplegenomes.RAST.CDS.2098, Flavobacterium_frigidarium_S26_bc22__testmultiplegenomes.RAST.CDS.2523, Flavobacterium_frigidarium_S26_bc22__testmultiplegenomes.RAST.CDS.2053, Flavobacterium_frigidarium_S26_bc22__testmultiplegenomes.RAST.CDS.1872, Flavobacterium_frigidarium_S26_bc22__testmultiplegenomes.RAST.CDS.2100

Subsystem: Thiamine metabolism